Pathway: Ribosome biogenesis in eukaryotes - Mycolicibacterium grossiae
KEGG pathway mgro03008
Organism: Mycolicibacterium grossiae (Prokaryotes > Bacteria > Actinomycetota > Mycolicibacterium)
Derived from the reference map by orthology, which does not show that the pathway is active here.
Only part of this genome's gene assignments is listed here.
Class: Genetic Information Processing > Translation

## Genes
* FZ046_15925: ribonuclease III [K03685; EC 3.1.26.3]
